MapMan bin: Multi-process regulation > calcium-dependent signalling > calcium sensor and kinase (CPK)
Species: Daucus carota
Database: MapMan bin assignment (PLAZA 5.0)
Identifier: 27.7.4
Parent bin: Multi-process regulation > calcium-dependent signalling

Genes assigned to this bin (33):
DCAR_009075, DCAR_029952, DCAR_015407, DCAR_024401, DCAR_009617, DCAR_006268, DCAR_002075, DCAR_031349, DCAR_002100, DCAR_015655, DCAR_001047, DCAR_014613, DCAR_026082, DCAR_018988, DCAR_011535, DCAR_029988, DCAR_016907, DCAR_004217, DCAR_020479, DCAR_021540, DCAR_008153, DCAR_006851, DCAR_029922, DCAR_019953, DCAR_022563,
DCAR_005545, DCAR_013593, DCAR_021501, DCAR_013461, DCAR_024418, DCAR_009510, DCAR_005013, DCAR_016603
